Organism: Phyllostachys edulis
Source: MapMan bin assignment (PLAZA 5.0)

Genes assigned to this bin (2):
- PH02Gene33459
- PH02Gene43515

MapMan bin: Cytoskeleton organisation > microtubular network > microtubule dynamics > microtubule growth pause state regulator (SPR2)
Identifier: 20.1.5.3
Parent bin: Cytoskeleton organisation > microtubular network > microtubule dynamics
